AGORA2 Lachnospiraceae nov ERR2221097: Nucleotide salvage pathway
Organism: Lachnospiraceae nov ERR2221097
4 reactions and 3 genes.
Reactions are grouped by the subsystem they have in other AGORA2 strains.

1. Adenine Phosphoribosyltransferase, EC 2.4.2.7, 2.4.2.8
   Adenine + 5-Phospho-alpha-D-ribose 1-diphosphate → AMP + Diphosphate  (cytoplasm)
   Genes: ERR2221097.contigs.RAST.CDS.2421

2. Guanine Phosphoribosyltransferase, EC 2.4.2.22, 2.4.2.7, 2.4.2.8
   Guanine + 5-Phospho-alpha-D-ribose 1-diphosphate → GMP + Diphosphate  (cytoplasm)
   Genes: ERR2221097.contigs.RAST.CDS.911

3. Hypoxanthine Phosphoribosyltransferase (Hypoxanthine), EC 2.4.2.8
   Hypoxanthine + 5-Phospho-alpha-D-ribose 1-diphosphate → IMP + Diphosphate  (cytoplasm)
   Genes: ERR2221097.contigs.RAST.CDS.911

4. uracil phosphoribosyltransferase, EC 2.4.2.9
   5-Phospho-alpha-D-ribose 1-diphosphate + uracil → Diphosphate + UMP  (cytoplasm)
   Genes: unknown gene and ERR2221097.contigs.RAST.CDS.1505